One subsystem of EMBL GEMs Enterovibrio norvegicus DSM 15893, a genome-scale metabolic model of Enterovibrio norvegicus DSM 15893: 6 reactions and 3 genes.
The model file names no subsystems; reactions are grouped by the subsystem or pathway that their identifiers have in BiGG, VMH, KEGG or MetaCyc, so a group may be only a fragment of its pathway.

1. Dehydroshikimate dehydratase, EC 4.2.1.118
   3-Dehydroshikimate => H2O + 3,4-Dihydroxybenzoate  (cytosol)
   Genes: BM082_RS23140

2. Protocatechuate 3 4 dioxygenase, EC 1.13.11.3
   O2 + 3,4-Dihydroxybenzoate => 2 H+ + Cis,cis-Butadiene-1,2,4-tricarboxylate  (cytosol)

3. MUCCY kt, EC 5.5.1.2
   H+ + Cis,cis-Butadiene-1,2,4-tricarboxylate => 4-Carboxymuconolactone  (cytosol)

4. 4CMLCL kt, EC 4.1.1.44
   H+ + 4-Carboxymuconolactone => CO2 + 5-Oxo-4,5-dihydrofuran-2-acetate  (cytosol)

5. 3-oxoadipate enol-lactone hydrolase, EC 3.1.1.24
   H2O + 5-Oxo-4,5-dihydrofuran-2-acetate => H+ + 3-Oxoadipate  (cytosol)
   Genes: BM082_RS19375 or BM082_RS00435

6. 3-oxoadipate CoA-transferase, EC 2.8.3.6
   Succinyl-CoA + 3-Oxoadipate => 3-Oxoadipyl-CoA + Succinate  (cytosol)

Genes: BM082_RS23140, BM082_RS19375, BM082_RS00435

Subsystem: Aromatic Compounds Degradation, B Ketoadipate pathway